DUMP biosynthesis in Bradyrhizobium rifense

Class: Pyrimidine metabolism. Proteins placed by automatic annotation (unreviewed entries).

Sub-pathway: dUMP from dCTP (dUTP route)
Step 2 of 2: dUTP diphosphatase (EC 3.6.1.23). Genes: dut (FXB40_17610, A0A5D3KDM7)
  dUTP + H2O = dUMP + diphosphate + H(+) [RHEA:10248]
